Valine, leucine and isoleucine biosynthesis - Pseudoalteromonas shioyasakiensis
KEGG pathway psho00290
Organism: Pseudoalteromonas shioyasakiensis (Prokaryotes > Bacteria > other Gammaproteobacteria > Pseudoalteromonas)
Derived from the reference map by orthology, which does not show that the pathway is active here.
Class: Metabolism > Amino acid metabolism

## Valine/isoleucine biosynthesis, pyruvate => valine / 2-oxobutanoate => isoleucine (module M00019, complete in this genome)
1. Pyruvate => (S)-2-Acetolactate. (S)-2-Acetolactate + CO2 <=> 2 Pyruvate (R00226, EC 2.2.1.6). Catalysed by acetolactate synthase I/II/III large subunit: KQ246_15985; acetolactate synthase I/III small subunit: ilvN (KQ246_17625); acetolactate synthase II small subunit: ilvM (KQ246_15990).
2. (S)-2-Acetolactate <=> 3-Hydroxy-3-methyl-2-oxobutanoic acid (R05071, EC 1.1.1.86). Catalysed by ketol-acid reductoisomerase: ilvC (KQ246_08335).
3. 3-Hydroxy-3-methyl-2-oxobutanoic acid <=> (R)-2,3-Dihydroxy-3-methylbutanoate. (R)-2,3-Dihydroxy-3-methylbutanoate + NADP+ <=> 3-Hydroxy-3-methyl-2-oxobutanoic acid + NADPH + H+ (R04440, EC 1.1.1.86). Catalysed by ketol-acid reductoisomerase: ilvC.
- Alternative to steps 2-3: (S)-2-Acetolactate => (R)-2,3-Dihydroxy-3-methylbutanoate. (R)-2,3-Dihydroxy-3-methylbutanoate + NADP+ <=> (S)-2-Acetolactate + NADPH + H+ (R04439, EC 1.1.1.86). Catalysed by ketol-acid reductoisomerase: ilvC.
4. (R)-2,3-Dihydroxy-3-methylbutanoate => 3-Methyl-2-oxobutanoic acid. (R)-2,3-Dihydroxy-3-methylbutanoate <=> 3-Methyl-2-oxobutanoic acid + H2O (R04441, EC 4.2.1.9). Catalysed by dihydroxy-acid dehydratase: ilvD (KQ246_15995).
5. 3-Methyl-2-oxobutanoic acid => L-Valine. L-Valine + 2-Oxoglutarate <=> 3-Methyl-2-oxobutanoic acid + L-Glutamate (R01214, EC 2.6.1.42). Catalysed by branched-chain amino acid aminotransferase: KQ246_04515.
6. New starting compound: 2-Oxobutanoate => (S)-2-Aceto-2-hydroxybutanoate. Pyruvate + 2-Oxobutanoate <=> (S)-2-Aceto-2-hydroxybutanoate + CO2 (R08648, EC 2.2.1.6). Catalysed by acetolactate synthase I/II/III large subunit: KQ246_15985; acetolactate synthase I/III small subunit: ilvN; acetolactate synthase II small subunit: ilvM.
7. (S)-2-Aceto-2-hydroxybutanoate <=> (R)-3-Hydroxy-3-methyl-2-oxopentanoate (R05069, EC 1.1.1.86). Catalysed by ketol-acid reductoisomerase: ilvC.
8. (R)-3-Hydroxy-3-methyl-2-oxopentanoate <=> (R)-2,3-Dihydroxy-3-methylpentanoate. (R)-2,3-Dihydroxy-3-methylpentanoate + NADP+ <=> (R)-3-Hydroxy-3-methyl-2-oxopentanoate + NADPH + H+ (R05068, EC 1.1.1.86). Catalysed by ketol-acid reductoisomerase: ilvC.
9. (R)-2,3-Dihydroxy-3-methylpentanoate => (S)-3-Methyl-2-oxopentanoic acid. (R)-2,3-Dihydroxy-3-methylpentanoate <=> (S)-3-Methyl-2-oxopentanoic acid + H2O (R05070, EC 4.2.1.9). Catalysed by dihydroxy-acid dehydratase: ilvD.
10. (S)-3-Methyl-2-oxopentanoic acid => L-Isoleucine. L-Isoleucine + 2-Oxoglutarate <=> (S)-3-Methyl-2-oxopentanoic acid + L-Glutamate (R02199, EC 2.6.1.42). Catalysed by branched-chain amino acid aminotransferase: KQ246_04515.

## Leucine biosynthesis, 2-oxoisovalerate => 2-oxoisocaproate (module M00432, complete in this genome)
1. 3-Methyl-2-oxobutanoic acid + Acetyl-CoA => alpha-Isopropylmalate. alpha-Isopropylmalate + CoA <=> Acetyl-CoA + 3-Methyl-2-oxobutanoic acid + H2O (R01213, EC 2.3.3.13). Catalysed by 2-isopropylmalate synthase: leuA (KQ246_13205).
2. alpha-Isopropylmalate <=> (2R,3S)-3-Isopropylmalate. alpha-Isopropylmalate <=> 2-Isopropylmaleate + H2O (R03968, EC 4.2.1.33). Catalysed by 3-isopropylmalate/(R)-2-methylmalate dehydratase large subunit: leuC (KQ246_13195); 3-isopropylmalate/(R)-2-methylmalate dehydratase small subunit: leuD (KQ246_13190). Then: (2R,3S)-3-Isopropylmalate <=> 2-Isopropylmaleate + H2O (R04001, EC 4.2.1.33). Catalysed by 3-isopropylmalate/(R)-2-methylmalate dehydratase large subunit: leuC; 3-isopropylmalate/(R)-2-methylmalate dehydratase small subunit: leuD.
3. (2R,3S)-3-Isopropylmalate => 4-Methyl-2-oxopentanoate. (2R,3S)-3-Isopropylmalate + NAD+ <=> (2S)-2-Isopropyl-3-oxosuccinate + NADH + H+ (R04426, EC 1.1.1.85). Catalysed by 3-isopropylmalate dehydrogenase: leuB (KQ246_13200). Then: 4-Methyl-2-oxopentanoate + CO2 <=> (2S)-2-Isopropyl-3-oxosuccinate (R01652). Non-enzymatic.

## Isoleucine biosynthesis, pyruvate => 2-oxobutanoate (module M00535, partly present)
1. Pyruvate => (R)-2-Methylmalate. Reaction R07399. No gene is listed for this step.
2. (R)-2-Methylmalate => 2-Methylmaleate. (R)-2-Methylmalate <=> 2-Methylmaleate + H2O (R03896, EC 4.2.1.35). Catalysed by 3-isopropylmalate/(R)-2-methylmalate dehydratase large subunit: leuC; 3-isopropylmalate/(R)-2-methylmalate dehydratase small subunit: leuD.
3. 2-Methylmaleate => D-erythro-3-Methylmalate. 2-Methylmaleate + H2O <=> D-erythro-3-Methylmalate (R03898, EC 4.2.1.35). Catalysed by 3-isopropylmalate/(R)-2-methylmalate dehydratase large subunit: leuC; 3-isopropylmalate/(R)-2-methylmalate dehydratase small subunit: leuD.
4. D-erythro-3-Methylmalate => 2-Oxobutanoate. 2-Oxobutanoate + CO2 + NADH + H+ <=> D-erythro-3-Methylmalate + NAD+ (R00994, EC 1.1.1.85). Catalysed by 3-isopropylmalate dehydrogenase: leuB.

## Further reactions
- L-Threonine => 2-Oxobutanoate. L-Threonine <=> 2-Oxobutanoate + Ammonia (R00996, EC 4.3.1.19). Catalysed by threonine dehydratase: ilvA (KQ246_16000).
- 3-Methyl-2-oxobutanoic acid <=> L-Valine. L-Valine + Pyruvate <=> 3-Methyl-2-oxobutanoic acid + L-Alanine (R01215, EC 2.6.1.66). Catalysed by alanine-synthesizing transaminase: KQ246_04145.
- 3-Methyl-2-oxobutanoic acid => L-Valine. L-Valine + H2O + NAD+ <=> 3-Methyl-2-oxobutanoic acid + Ammonia + NADH + H+ (R01434, EC 1.4.1.9). Catalysed by leucine dehydrogenase: KQ246_07665.
- (S)-3-Methyl-2-oxopentanoic acid => L-Isoleucine. L-Isoleucine + NAD+ + H2O <=> (S)-3-Methyl-2-oxopentanoic acid + Ammonia + NADH + H+ (R02196, EC 1.4.1.9). Catalysed by leucine dehydrogenase: KQ246_07665.
- L-Leucine <=> 4-Methyl-2-oxopentanoate. L-Leucine + H2O + NAD+ <=> 4-Methyl-2-oxopentanoate + Ammonia + NADH + H+ (R01088, EC 1.4.1.9). Catalysed by leucine dehydrogenase: KQ246_07665.
- L-Leucine <=> 4-Methyl-2-oxopentanoate. L-Leucine + 2-Oxoglutarate <=> 4-Methyl-2-oxopentanoate + L-Glutamate (R01090, EC 2.6.1.42). Catalysed by branched-chain amino acid aminotransferase: KQ246_04515.

## Modules complete in this genome
- Valine/isoleucine biosynthesis, pyruvate => valine / 2-oxobutanoate => isoleucine (M00019)
- Isoleucine biosynthesis, threonine => 2-oxobutanoate => isoleucine (M00570)
- Leucine biosynthesis, 2-oxoisovalerate => 2-oxoisocaproate (M00432)
